Ascorbate and aldarate metabolism - Shewanella mesophila
KEGG pathway smes00053
Organism: Shewanella mesophila (Prokaryotes > Bacteria > other Gammaproteobacteria > Shewanella)
Derived from the reference map by orthology, which does not show that the pathway is active here.
Only part of this genome's gene assignments is listed here.
Class: Metabolism > Carbohydrate metabolism

[Reactions]
- UDP-glucose => UDP-glucuronate. UDP-glucose + H2O + 2 NAD+ <=> UDP-glucuronate + 2 NADH + 2 H+ (R00286, EC 1.1.1.22). Catalysed by UDPglucose 6-dehydrogenase: K0I73_12230.
